# Steroid degradation - Streptomyces viridifaciens
KEGG pathway svr00984
Organism: Streptomyces viridifaciens (Prokaryotes > Bacteria > Actinomycetota > Streptomyces)
Projected from a reference pathway through KEGG orthologs, so not all of it need apply to this organism.
Class: Metabolism > Xenobiotics biodegradation and metabolism

[Reactions]
- Cholesterol => Cholest-4-en-3-one. Cholesterol + Oxygen <=> Cholest-4-en-3-one + Hydrogen peroxide (R01459, EC 1.1.3.6). Catalysed by cholesterol oxidase: CP971_20020.
- 3-Hydroxy-9,10-secoandrosta-1,3,5(10)-triene-9,17-dione => 3,4-Dihydroxy-9,10-secoandrosta-1,3,5(10)-triene-9,17-dione. 3-Hydroxy-9,10-secoandrosta-1,3,5(10)-triene-9,17-dione + Reduced FMN + Oxygen <=> 3,4-Dihydroxy-9,10-secoandrosta-1,3,5(10)-triene-9,17-dione + FMN + H2O (R09819, EC 1.14.14.12). Catalysed by 3-hydroxy-9,10-secoandrosta-1,3,5(10)-triene-9,17-dione monooxygenase reductase component: CP971_08380, CP971_33705.
- (2E)-3-[(3aS,4S,5R,7aS)-5-Hydroxy-7a-methyl-1-oxooctahydro-1H-inden-4-yl]prop-2-enoyl-CoA => 3-[(3aS,4S,5R,7aS)-5-Hydroxy-7a-methyl-1-oxooctahydro-1H-inden-4-yl]-3-hydroxypropanoyl-CoA. (2E)-3-[(3aS,4S,5R,7aS)-5-Hydroxy-7a-methyl-1-oxooctahydro-1H-inden-4-yl]prop-2-enoyl-CoA + H2O <=> 3-[(3aS,4S,5R,7aS)-5-Hydroxy-7a-methyl-1-oxooctahydro-1H-inden-4-yl]-3-hydroxypropanoyl-CoA (R13477, EC 4.2.1.-). Catalysed by enoyl-CoA hydratase: CP971_05715.
- 3-[(3aS,4S,5R,7aS)-5-Hydroxy-7a-methyl-1-oxooctahydro-1H-inden-4-yl]-3-oxopropanoyl-CoA => Acetyl-CoA + (3aS,4S,5R,7aS)-5-Hydroxy-7a-methyl-1-oxooctahydro-1H-indene-4-carboxyl-CoA. 3-[(3aS,4S,5R,7aS)-5-Hydroxy-7a-methyl-1-oxooctahydro-1H-inden-4-yl]-3-oxopropanoyl-CoA + CoA <=> (3aS,4S,5R,7aS)-5-Hydroxy-7a-methyl-1-oxooctahydro-1H-indene-4-carboxyl-CoA + Acetyl-CoA (R13479, EC 2.3.1.16). Catalysed by acetyl-CoA acyltransferase: CP971_09640.
- 9-Carboxy-6-methyl-3,7-dioxononanoyl-CoA => Acetyl-CoA + 7-Carboxy-4-methyl-5-oxoheptanoyl-CoA. 9-Carboxy-6-methyl-3,7-dioxononanoyl-CoA + CoA <=> 7-Carboxy-4-methyl-5-oxoheptanoyl-CoA + Acetyl-CoA (R13483, EC 2.3.1.16). Catalysed by acetyl-CoA acyltransferase: CP971_09640.
- (25R)-3-Oxocholest-4-en-26-oyl-CoA <=> (25S)-3-Oxocholest-4-en-26-oyl-CoA (R13462, EC 5.1.99.4). Catalysed by alpha-methylacyl-CoA racemase: CP971_25975.
- 3,24-Dioxocholest-4-en-26-oyl-CoA => Propanoyl-CoA + 3-Oxochol-4-en-24-oyl-CoA. 3,24-Dioxocholest-4-en-26-oyl-CoA + CoA <=> 3-Oxochol-4-en-24-oyl-CoA + Propanoyl-CoA (R13467, EC 2.3.1.16). Catalysed by acetyl-CoA acyltransferase: CP971_09640.
- 3,22-Dioxochol-4-en-24-oyl-CoA => Acetyl-CoA + 3-Oxopregnene-20-carboxyl-CoA. 3,22-Dioxochol-4-en-24-oyl-CoA + CoA <=> 3-Oxopregnene-20-carboxyl-CoA + Acetyl-CoA (R13471, EC 2.3.1.16). Catalysed by acetyl-CoA acyltransferase: CP971_09640.
